# Nicotinate and nicotinamide metabolism - Zalophus californianus (California sea lion)
KEGG pathway zca00760
Organism: Zalophus californianus (California sea lion) (Eukaryotes > Animals > Mammals > Carnivora)
Derived from the reference map by orthology, which does not show that the pathway is active here.
Class: Metabolism > Metabolism of cofactors and vitamins

NAD biosynthesis, aspartate => quinolinate => NAD (module M00115, partly present):
1) L-Aspartate => Iminoaspartate. L-Aspartate + NAD+ <=> Iminoaspartate + NADH + H+ (R07410, EC 1.4.1.21). Catalysed by aspartate dehydrogenase: ASPDH (113935382). Alternatively: L-Aspartate + NADP+ <=> Iminoaspartate + NADPH + H+ (R07407, EC 1.4.1.21). Catalysed by aspartate dehydrogenase: ASPDH.
2) Iminoaspartate => Quinolinate. Reaction R04292. No gene is listed for this step.
3) Quinolinate => Nicotinate D-ribonucleotide. Nicotinate D-ribonucleotide + Diphosphate + CO2 <=> Quinolinate + 5-Phospho-alpha-D-ribose 1-diphosphate (R03348, EC 2.4.2.19). Catalysed by nicotinate-nucleotide pyrophosphorylase (carboxylating): QPRT (113932939).
4) Nicotinate D-ribonucleotide <=> Deamino-NAD+. ATP + Nicotinate D-ribonucleotide <=> Diphosphate + Deamino-NAD+ (R03005, EC 2.7.7.1, 2.7.7.18). Catalysed by nicotinamide mononucleotide adenylyltransferase: NMNAT3 (113916947), NMNAT1 (113930796), NMNAT2 (113931999).
5) Deamino-NAD+ => NAD+. ATP + Deamino-NAD+ + L-Glutamine + H2O <=> AMP + Diphosphate + NAD+ + L-Glutamate (R00257, EC 6.3.5.1). Catalysed by NAD+ synthase (glutamine-hydrolysing): NADSYN1 (113914039).

Further reactions:
* Nicotinate D-ribonucleotide <=> Nicotinate. Nicotinate D-ribonucleotide + Diphosphate + ADP + Orthophosphate <=> Nicotinate + 5-Phospho-alpha-D-ribose 1-diphosphate + ATP + H2O + H+ (R01724, EC 6.3.4.21). Catalysed by nicotinate phosphoribosyltransferase: NAPRT (113930663).
* Nicotinate D-ribonucleotide => Nicotinate D-ribonucleoside. Nicotinate D-ribonucleotide + H2O <=> Nicotinate D-ribonucleoside + Orthophosphate (R03346, EC 3.1.3.5). Catalysed by 5'-nucleotidase: NT5C1A (113911542), 113920054, NT5C2 (113921267), NT5C1B (113937869), NT5DC4 (113938398), NT5C (113939001), NT5M (113939898); 5'-nucleotidase: NT5E (113927538).
* Nicotinate D-ribonucleoside <=> Nicotinate. Nicotinate D-ribonucleoside + Orthophosphate <=> Nicotinate + alpha-D-Ribose 1-phosphate + H+ (R02295, EC 2.4.2.1). Catalysed by purine-nucleoside phosphorylase: PNP (113909992), 113913740, 113934559.
* Nicotinate D-ribonucleoside => Nicotinate D-ribonucleotide. Nicotinate D-ribonucleotide + ADP <=> Nicotinate D-ribonucleoside + ATP (R03347, EC 2.7.1.173). Catalysed by nicotinamide/nicotinate riboside kinase: NMRK1 (113935087).
* Deamino-NAD+ => Nicotinate D-ribonucleotide. Deamino-NAD+ + H2O <=> AMP + Nicotinate D-ribonucleotide (R03004, EC 3.6.1.22, 3.6.1.9). Catalysed by ectonucleotide pyrophosphatase/phosphodiesterase family member 1/3: ENPP3 (113927510), ENPP1 (113927526); NAD+ diphosphatase: NUDT13 (113921313), NUDT12 (113929938).
* NAD+ => Nicotinamide. NAD+ + H2O <=> Nicotinamide + ADP-ribose (R00102, EC 3.2.2.6). Catalysed by ADP-ribosyl cyclase 1: CD38 (113924284); ADP-ribosyl cyclase 2: BST1 (113924929); NAD(+) hydrolase SARM1: SARM1 (113939401).
* Nicotinamide => 1-Methylnicotinamide. S-Adenosyl-L-methionine + Nicotinamide + H+ <=> S-Adenosyl-L-homocysteine + 1-Methylnicotinamide (R01269, EC 2.1.1.1). Catalysed by nicotinamide N-methyltransferase: NNMT (113915356).
* 1-Methylnicotinamide => N1-Methyl-4-pyridone-5-carboxamide. 1-Methylnicotinamide + Oxygen + H2O <=> N1-Methyl-4-pyridone-5-carboxamide + Hydrogen peroxide + H+ (R04085, EC 1.2.3.1). Catalysed by aldehyde oxidase: AOX1 (113919830), 113919964, 113920864.
* 1-Methylnicotinamide => N1-Methyl-2-pyridone-5-carboxamide. 1-Methylnicotinamide + Oxygen + H2O <=> N1-Methyl-2-pyridone-5-carboxamide + Hydrogen peroxide + H+ (R08408, EC 1.2.3.1). Catalysed by aldehyde oxidase: AOX1, 113919964, 113920864.
* NAD+ => Nicotinamide D-ribonucleotide. NAD+ + H2O <=> AMP + Nicotinamide D-ribonucleotide (R00103, EC 3.6.1.22, 3.6.1.9). Catalysed by ectonucleotide pyrophosphatase/phosphodiesterase family member 1/3: ENPP3, ENPP1; NAD+ diphosphatase: NUDT13, NUDT12.
* Nicotinamide D-ribonucleotide <=> NAD+. ATP + Nicotinamide D-ribonucleotide <=> Diphosphate + NAD+ (R00137, EC 2.7.7.1, 2.7.7.18). Catalysed by nicotinamide mononucleotide adenylyltransferase: NMNAT3, NMNAT1, NMNAT2.
* NAD+ => NADP+. ATP + NAD+ <=> ADP + NADP+ (R00104, EC 2.7.1.23). Catalysed by NAD+ kinase: NADK2 (113928994), NADK (113934242).
* NADP+ => Nicotinamide. NADP+ + Nicotinate <=> Nicotinamide + Nicotinic acid adenine dinucleotide phosphate (R00119, EC 2.4.99.20). Catalysed by ADP-ribosyl cyclase 1: CD38; ADP-ribosyl cyclase 2: BST1.
* NAD+ => Nicotinamide. NAD+ + Histone N6-acetyl-L-lysine + H2O <=> Nicotinamide + Histone-L-lysine + O-Acetyl-ADP-ribose + H+ (R10633, EC 2.3.1.286). Catalysed by NAD-dependent protein deacetylase sirtuin 1: SIRT1 (113923537); NAD-dependent protein deacetylase sirtuin 2: SIRT2 (113936109); NAD-dependent protein deacetylase sirtuin 3: SIRT3 (113914000); NAD-dependent protein deacetylase/lipoamidase sirtuin 4: SIRT4 (113913301); NAD-dependent protein deacetylase sirtuin 5: SIRT5 (113927579); NAD-dependent protein deacetylase sirtuin 6: SIRT6 (113917007); NAD-dependent protein deacetylase sirtuin 7: SIRT7 (113908208).
* NAD+ => Nicotinamide. NAD+ + Protein N6-acetyl-L-lysine + H2O <=> Nicotinamide + Protein lysine + O-Acetyl-ADP-ribose + H+ (R10634, EC 2.3.1.286). Catalysed by NAD-dependent protein deacetylase sirtuin 1: SIRT1; NAD-dependent protein deacetylase sirtuin 2: SIRT2; NAD-dependent protein deacetylase sirtuin 3: SIRT3; NAD-dependent protein deacetylase/lipoamidase sirtuin 4: SIRT4; NAD-dependent protein deacetylase sirtuin 5: SIRT5; NAD-dependent protein deacetylase sirtuin 6: SIRT6; NAD-dependent protein deacetylase sirtuin 7: SIRT7.
* NAD+ <=> NADP+. NADPH + NAD+ + H+ <=> NADP+ + NADH + H+ (R13176, EC 7.1.1.1). Catalysed by proton-translocating NAD(P)+ transhydrogenase: NNT (113928986).
* Nicotinamide D-ribonucleotide <=> Nicotinamide. Nicotinamide D-ribonucleotide + Diphosphate <=> Nicotinamide + 5-Phospho-alpha-D-ribose 1-diphosphate (R01271, EC 2.4.2.12). Catalysed by nicotinamide phosphoribosyltransferase: NAMPT (113912041), 113939659.
* Nicotinamide D-ribonucleotide => Nicotinamide-beta-riboside. Nicotinamide D-ribonucleotide + H2O <=> Nicotinamide-beta-riboside + Orthophosphate (R02323, EC 3.1.3.5). Catalysed by 5'-nucleotidase: NT5C1A, 113920054, NT5C2, NT5C1B, NT5DC4, NT5C, NT5M; 5'-nucleotidase: NT5E.
* Nicotinamide-beta-riboside <=> Nicotinamide. Nicotinamide-beta-riboside + Orthophosphate <=> Nicotinamide + alpha-D-Ribose 1-phosphate (R02294, EC 2.4.2.1). Catalysed by purine-nucleoside phosphorylase: PNP, 113913740, 113934559.
* Nicotinamide-beta-riboside => Nicotinamide D-ribonucleotide. ATP + Nicotinamide-beta-riboside <=> ADP + Nicotinamide D-ribonucleotide (R02324, EC 2.7.1.22). Catalysed by nicotinamide/nicotinate riboside kinase: NMRK1.

Modules complete in this genome:
* NAD biosynthesis, tryptophan => quinolinate => NAD (M00912)
